MapMan bin: Vesicle trafficking > anterograde trafficking > vacuolar protein sorting > regulatory protein (COV1)
Species: Solanum lycopersicum
Database: MapMan bin assignment (MapMan store resource 539)
Identifier: 22.1.4.3
Parent bin: Vesicle trafficking > anterograde trafficking > vacuolar protein sorting

Genes assigned to this bin (5):
LOC101264314, LOC101254790, LOC101255752, LOC101251065, LOC101249632
